L-leucine biosynthesis in Hydrogenobacter hydrogenophilus

Class: Amino-acid biosynthesis. Proteins placed by automatic annotation (unreviewed entries).

Sub-pathway: L-leucine from 3-methyl-2-oxobutanoate
Step 1 of 4: 2-isopropylmalate synthase (EC 2.3.3.13). Genes: leuA (SAMN06265353_0938, A0A285P1D2)
  3-methyl-2-oxobutanoate + acetyl-CoA + H2O = (2S)-2-isopropylmalate + CoA + H(+) [RHEA:21524]
Step 2 of 4: 3-isopropylmalate dehydratase (EC 4.2.1.33). Genes: leuD (SAMN06265353_0710, A0A285NV20), leuC (SAMN06265353_1234, A0A285P0H6)
  (2R,3S)-3-isopropylmalate = (2S)-2-isopropylmalate [RHEA:32287]
Step 3 of 4: 3-isopropylmalate dehydrogenase (EC 1.1.1.85). Genes: leuB (SAMN06265353_0874, A0A285NW83)
  (2R,3S)-3-isopropylmalate + NAD(+) = 4-methyl-2-oxopentanoate + CO2 + NADH [RHEA:32271]
Step 4 of 4: branched-chain-amino-acid transaminase (EC 2.6.1.42). Genes: ilvE (SAMN06265353_0910, A0A285NY94)
  L-isoleucine + 2-oxoglutarate = (S)-3-methyl-2-oxopentanoate + L-glutamate [RHEA:24801]
  L-leucine + 2-oxoglutarate = 4-methyl-2-oxopentanoate + L-glutamate [RHEA:18321]
  L-valine + 2-oxoglutarate = 3-methyl-2-oxobutanoate + L-glutamate [RHEA:24813]
